Organism: Dioscorea dumetorum
Source: MapMan bin assignment (PLAZA 5.0)

Genes assigned to this bin (8):
DDU002G0561, DDU256G0100, DDU430G0013, DDU524G0174, DDU613G0419, DDU681G0052, DDU734G0011, DDU857G0019

MapMan bin: RNA biosynthesis > transcriptional regulation > transcriptional repression > transcriptional co-repressor (TPL/TPR)
Identifier: 15.5.51.1
Parent bin: RNA biosynthesis > transcriptional regulation > transcriptional repression
